Glycerophospholipid metabolism in Lichenibacterium minor

Class: Membrane lipid metabolism. Proteins placed by automatic annotation (unreviewed entries).

Member: glycerol-3-phosphate dehydrogenase [NAD(P)(+)] (EC 1.1.1.94); glycerol-3-phosphate dehydrogenase (NAD(+)) (EC 1.1.1.8). Genes: gpsA (D3273_17845, A0A4Q2U6R1)
  sn-glycerol 3-phosphate + NAD(+) = dihydroxyacetone phosphate + NADH + H(+) [RHEA:11092]
  sn-glycerol 3-phosphate + NADP(+) = dihydroxyacetone phosphate + NADPH + H(+) [RHEA:11096]
